L-valine biosynthesis in Calidifontibacter indicus

Class: Amino-acid biosynthesis. Proteins placed by automatic annotation (unreviewed entries).

Sub-pathway: L-valine from pyruvate
Step 1 of 4: acetolactate synthase (EC 2.2.1.6). Genes: DFJ65_2819 (A0A3D9UQJ7), DFJ65_2820 (A0A3D9UQW5)
  2 pyruvate + H(+) = (2S)-2-acetolactate + CO2 [RHEA:25249]
Step 2 of 4: ketol-acid reductoisomerase (NADP(+)) (EC 1.1.1.86); ketol-acid reductoisomerase [NAD(P)(+)] (EC 1.1.1.383). Genes: ilvC (DFJ65_2818, A0A3D9UQZ5)
  (2R)-2,3-dihydroxy-3-methylbutanoate + NADP(+) = (2S)-2-acetolactate + NADPH + H(+) [RHEA:22068]
  (2R,3R)-2,3-dihydroxy-3-methylpentanoate + NADP(+) = (S)-2-ethyl-2-hydroxy-3-oxobutanoate + NADPH + H(+) [RHEA:13493]
Step 3 of 4: dihydroxy-acid dehydratase (EC 4.2.1.9). Genes: ilvD (DFJ65_2217, A0A3D9UP09)
  (2R)-2,3-dihydroxy-3-methylbutanoate = 3-methyl-2-oxobutanoate + H2O [RHEA:24809]
  (2R,3R)-2,3-dihydroxy-3-methylpentanoate = (S)-3-methyl-2-oxopentanoate + H2O [RHEA:27694]
Step 4 of 4: branched-chain-amino-acid transaminase (EC 2.6.1.42). Genes: DFJ65_2816 (A0A3D9UYR0)
  L-isoleucine + 2-oxoglutarate = (S)-3-methyl-2-oxopentanoate + L-glutamate [RHEA:24801]
  L-leucine + 2-oxoglutarate = 4-methyl-2-oxopentanoate + L-glutamate [RHEA:18321]
  L-valine + 2-oxoglutarate = 3-methyl-2-oxobutanoate + L-glutamate [RHEA:24813]
